MapMan bin: 6 > 3 > 2 > 2
Species: Solanum tuberosum
Database: MapMan bin assignment (Mercator4 v7, UniTato)
Identifier: 6.3.2.2
Parent bin: Nucleotide metabolism > deoxynucleotides > salvage pathway

Genes assigned to this bin (1):
- Soltu.DM.11G012340
